AGORA2 Variovorax paradoxus H108: Phenylalanine metabolism
Organism: Variovorax paradoxus H108
20 reactions and 34 genes.

- 3-hydroxycinnamic acid + H+ + NADH + O2 => 2,3-dihydroxicinnamic acid + H2O + NAD+ in the cytosol. 3-hydroxycinnamate hydroxylase (EC 1.14.13.-), encoded by APR47_RS23675.
- 3-(3-hydroxy-phenyl)propionate + H+ + NADH + O2 => 3-(2,3-Dihydroxyphenyl)propanoate + H2O + NAD+ in the cytosol. 3-(3-hydroxy-phenyl)propionate hydroxylase (EC 1.14.13.-), encoded by APR47_RS23675.
- D-Erythrose 4-phosphate + H2O + Phosphoenolpyruvate => 2-Dehydro-3-deoxy-D-arabino-heptonate 7-phosphate + phosphate in the cytosol. 3-deoxy-D-arabino-heptulosonate 7-phosphate synthetase (EC 4.1.2.15), encoded by (APR47_RS28255 or APR47_RS03420 or APR47_RS03795) and unknown genes.
- 2-Dehydro-3-deoxy-D-arabino-heptonate 7-phosphate => 3-Dehydroquinate + phosphate in the cytosol. 3-dehydroquinate synthase (EC 4.2.3.4), encoded by APR47_RS15690.
- 3-Dehydroquinate => 3-Dehydroshikimate + H2O in the cytosol. 3-dehydroquinate dehydratase, irreversible (EC 4.2.1.10), encoded by APR47_RS22515 or APR47_RS28040.
- 3-Dehydroshikimate + H+ + NADPH <=> NADP+ + Shikimate in the cytosol. shikimate dehydrogenase (EC 1.1.1.25), encoded by APR47_RS34180 or APR47_RS26130 or APR47_RS28300 or APR47_RS34540 or APR47_RS34175 or APR47_RS04490.
- ATP + Shikimate => ADP + H+ + Shikimate 5-phosphate in the cytosol. shikimate kinase (EC 2.7.1.71), encoded by APR47_RS15695.
- Phosphoenolpyruvate + Shikimate 5-phosphate <=> 5-O-(1-Carboxyvinyl)-3-phosphoshikimate + phosphate in the cytosol. 3-phosphoshikimate 1-carboxyvinyltransferase (EC 2.5.1.19), encoded by APR47_RS07720.
- 5-O-(1-Carboxyvinyl)-3-phosphoshikimate => chorismate + phosphate in the cytosol. chorismate synthase (EC 4.2.3.5), encoded by APR47_RS44255.
- chorismate => Prephenate in the cytosol. chorismate mutase (EC 5.4.99.5), encoded by APR47_RS26385.
- L-Arogenate + Oxaloacetate <=> L-aspartate + Prephenate in the cytosol. L-arogenate:2-oxoglutarate aminotransferase (EC 2.6.1.57), encoded by APR47_RS27455 or APR47_RS36655.
- H+ + Prephenate => CO2 + H2O + keto-phenylpyruvate in the cytosol. prephenate dehydratase (EC 4.2.1.51), encoded by APR47_RS07710 or APR47_RS22355.
- 2-Oxoglutarate + L-phenylalanine <=> L-glutamate + keto-phenylpyruvate in the cytosol. Phenylalanine Transaminase (EC 2.6.1.1, 2.6.1.42, 2.6.1.5, 2.6.1.57, 2.6.1.58, 2.6.1.9), encoded by APR47_RS27455 or (APR47_RS36655 and (APR47_RS37060 or APR47_RS27830)) or APR47_RS18860.
- O2 + keto-phenylpyruvate => 2-Hydroxyphenylacetate + CO2 in the cytosol. Phenylpyruvate:Oxygen Oxidoreductase (Hydroxylating, Decarboxylating) (EC 1.13.11.27), encoded by APR47_RS03065 or APR47_RS34205 or APR47_RS22350.
- H+ + Melilotate + NADH + O2 => 3-(2,3-Dihydroxyphenyl)propanoate + H2O + NAD+ in the cytosol. Melilotate 3-monooxygenase (EC 1.14.13.4), encoded by APR47_RS23675.
- H2O + 2-Oxopent-4-enoate => 4-Hydroxy-2-oxopentanoate in the cytosol. 2-oxopent-4-enoate hydratase (EC 4.2.1.80), encoded by APR47_RS36735 or APR47_RS28695.
- 4-Hydroxy-2-oxopentanoate => Acetaldehyde + Pyruvate in the cytosol. 4-hydroxy-2-oxopentanoate aldolase (EC 4.1.3.39), encoded by APR47_RS42210 or APR47_RS28685 or APR47_RS06380.
- ATP + CoA + phenylacetate => AMP + phenylacetyl-CoA(4-) + Diphosphate in the cytosol. Phenylacetate Coenzyme A Ligase (EC 6.2.1.30), encoded by APR47_RS20580.
- O2 + L-phenylalanine + 5,6,7,8-tetrahydrobiopterin => 6,7-dihydrobiopterin + H2O + L-tyrosine in the cytosol. L-Phenylalanine,tetrahydrobiopterin:oxygen oxidoreductase (EC 1.14.16.1), encoded by APR47_RS22360.
- O2 + L-phenylalanine + 5,6,7,8-tetrahydrobiopterin => 4a-hydroxytetrahydrobiopterin + L-tyrosine in the cytosol. L-Phenylalanine, Tetrahydrobiopterin:Oxygen Oxidoreductase (4-Hydroxylating), encoded by APR47_RS22360.

Genes: APR47_RS23675, APR47_RS26385, APR47_RS44255, APR47_RS28255, APR47_RS03420, APR47_RS03795, APR47_RS15690, APR47_RS22515, APR47_RS28040, APR47_RS42210, APR47_RS28685, APR47_RS06380, APR47_RS27455, APR47_RS36655, APR47_RS36735, APR47_RS28695, APR47_RS20580, APR47_RS22360, APR47_RS37060, APR47_RS27830, APR47_RS18860, APR47_RS07710, APR47_RS22355, APR47_RS03065, APR47_RS34205, APR47_RS22350, APR47_RS07720, APR47_RS34180, APR47_RS26130, APR47_RS28300, APR47_RS34540, APR47_RS34175, APR47_RS04490, APR47_RS15695